Folate transport and metabolism - Xanthomonas oryzae pv. oryzicola BLS256
KEGG pathway xor04981
Organism: Xanthomonas oryzae pv. oryzicola BLS256 (Prokaryotes > Bacteria > other Gammaproteobacteria > Xanthomonas)
The steps and any description are KEGG's general ones. This genome's genes are matched to them by orthology.
Class: Organismal Systems > Digestive system

Genes:
- XOC_3666: 5,10-methenyltetrahydrofolate synthetase [K01934; EC 6.3.3.2]
- folA (XOC_0911): dihydrofolate reductase [K00287; EC 1.5.1.3]
- glyA (XOC_0806): serine hydroxymethyltransferase [K00600; EC 2.1.2.1]
- thyA (XOC_0909): thymidylate synthase [K00560; EC 2.1.1.45]
- XOC_3103: homocysteine S-methyltransferase [K00547; EC 2.1.1.10]
- XOC_1782: methionine synthase [K00548; EC 2.1.1.13]
- XOC_1784: methionine synthase [K00548; EC 2.1.1.13]
